Organism: Plasticicumulans lactativorans. Proteins placed by automatic annotation (unreviewed entries).

Sub-pathway: (R)-pantoate from 3-methyl-2-oxobutanoate
Step 1 of 2: 3-methyl-2-oxobutanoate hydroxymethyltransferase (EC 2.1.2.11). Genes: panB (EV699_106170, A0A4R2LGH3)
  (6R)-5,10-methylene-5,6,7,8-tetrahydrofolate + 3-methyl-2-oxobutanoate + H2O = 2-dehydropantoate + (6S)-5,6,7,8-tetrahydrofolate [RHEA:11824]
Step 2 of 2: 2-dehydropantoate 2-reductase (EC 1.1.1.169). Genes: EV699_1403 (A0A4R2L967)
  (R)-pantoate + NADP(+) = 2-dehydropantoate + NADPH + H(+) [RHEA:16233]

Sub-pathway: (R)-pantothenate from (R)-pantoate and beta-alanine
Step 1 of 1: pantoate--beta-alanine ligase (AMP-forming) (EC 6.3.2.1). Genes: panC (EV699_106169, A0A4R2L9N9)
  (R)-pantoate + beta-alanine + ATP = (R)-pantothenate + AMP + diphosphate + H(+) [RHEA:10912]

Pathway: (R)-pantothenate biosynthesis (cofactor biosynthesis) in Plasticicumulans lactativorans.
